Cell cycle organisation > mitosis and meiosis > meiotic recombination > meiotic crossover > class I interference-sensitive crossover pathway > accessory protein (HEI10/ZIP3)
Saccharum spontaneum, MapMan bin assignment (PLAZA 5.0)

Identifier: 13.3.5.5.1.8
Parent bin: Cell cycle organisation > mitosis and meiosis > meiotic recombination > meiotic crossover > class I interference-sensitive crossover pathway

Genes assigned to this bin (3):
- Sspon.04G0027290-1B
- Sspon.04G0027290-2C
- Sspon.04G0027290-3D
